Organism: Spirodela polyrhiza
Source: MapMan bin assignment (MapMan store resource 545)

Component (1):
spipo5g0046500

Component (3):
spipo21g0036600, spipo4g0093500, spipo5g0023300

MapMan bin: Protein translocation > chloroplast > inner envelope TIC translocation system > AAA-ATPase motor complex > FtsH12-FtsHi subcomplex
Identifier: 23.1.3.4.1
Parent bin: Protein translocation > chloroplast > inner envelope TIC translocation system > AAA-ATPase motor complex
Child terms with annotated genes: Protein translocation > chloroplast > inner envelope TIC translocation system > AAA-ATPase motor complex > FtsH12-FtsHi subcomplex > component FtsH12 (1); Protein translocation > chloroplast > inner envelope TIC translocation system > AAA-ATPase motor complex > FtsH12-FtsHi subcomplex > component FtsHi (3)
